Organism: Rattus norvegicus (translated from human by orthology)
Evidence: text mining, prediction, high-throughput screens or automatic expansion of pathway diagrams; not curated as such by hand

Text-mined or predicted regulation:
- Phosphorylation at Ser734 by Cdk1 [KEA; PMID 17570479]; Gsk3b [KEA; PMID 17570479]; A6JJR8 [KEA; PMID 17570479]
- Phosphorylation at Ser738 by Cdk1 [KEA; PMID 17570479]; Gsk3b [KEA; PMID 17570479]
- Phosphorylation at Ser1852 by Egf [BEL-Large-Corpus; PMID 17081983]

Target: NP+001258424
Identifier: NP_001258424